Organism: Allium sativum
Source: MapMan bin assignment (PLAZA 5.0)

Genes assigned to this bin (6):
Asa1G02692, Asa7G06718, Asa3G04896, Asa0G00992, Asa8G05974, Asa2G06699

MapMan bin: Protein modification > phosphorylation > TKL protein kinase superfamily > protein kinase (LRR-VII)
Identifier: 18.4.1.7
Parent bin: Protein modification > phosphorylation > TKL protein kinase superfamily
